(R)-pantothenate biosynthesis in secondary endosymbiont of Ctenarytaina eucalypti

Class: Cofactor biosynthesis. Proteins placed by automatic annotation (unreviewed entries).

Sub-pathway: (R)-pantoate from 3-methyl-2-oxobutanoate
Step 1 of 2: 3-methyl-2-oxobutanoate hydroxymethyltransferase (EC 2.1.2.11). Genes: panB (A359_02890, J3TX50)
  (6R)-5,10-methylene-5,6,7,8-tetrahydrofolate + 3-methyl-2-oxobutanoate + H2O = 2-dehydropantoate + (6S)-5,6,7,8-tetrahydrofolate [RHEA:11824]
Step 2 of 2: 2-dehydropantoate 2-reductase (EC 1.1.1.169). Genes: A359_08970 (J3YSK5)
  (R)-pantoate + NADP(+) = 2-dehydropantoate + NADPH + H(+) [RHEA:16233]

Sub-pathway: (R)-pantothenate from (R)-pantoate and beta-alanine
Step 1 of 1: pantoate--beta-alanine ligase (AMP-forming) (EC 6.3.2.1). Genes: panC (A359_02880, J3Z380)
  (R)-pantoate + beta-alanine + ATP = (R)-pantothenate + AMP + diphosphate + H(+) [RHEA:10912]
